# Taurine and hypotaurine metabolism - Halalkaliarchaeum sp. AArc-CO
KEGG pathway haaa00430
Organism: Halalkaliarchaeum sp. AArc-CO (Prokaryotes > Archaea > Methanobacteriota > Halalkaliarchaeum)
Derived from the reference map by orthology, which does not show that the pathway is active here.
Class: Metabolism > Metabolism of other amino acids

[Reactions]
- Taurine => 5-L-Glutamyl-taurine. (5-L-Glutamyl)-peptide + Taurine <=> Peptide + 5-L-Glutamyl-taurine (R01687, EC 2.3.2.2). Catalysed by gamma-glutamyltranspeptidase / glutathione hydrolase: ggt (AArcCO_0131).
- L-Alanine <=> Pyruvate. L-Alanine + NAD+ + H2O <=> Pyruvate + Ammonia + NADH + H+ (R00396, EC 1.4.1.1). Catalysed by alanine dehydrogenase: proC (AArcCO_0204), proC2 (AArcCO_1277).
